Dolichyl-diphosphooligosaccharide biosynthesis

Organism: Arachis duranensis
Source: Plant Reactome R-ADU-1119573; GO: oligosaccharide biosynthetic process (GO:0009312)

Inferred computationally, by protein orthology, from the curated rice pathway; names of forms and residue numbers follow that pathway's proteins.

Parent pathway: Carbohydrate metabolism

Steps, following the curated links (steps without a link are placed after those that make their inputs):

Step 1: (mannosyl)8-(N-acetylglucosaminyl)2-diphosphodolichol+dolichyl beta-D-mannosyl phosphate->(mannosyl)9-(N-acetylglucosaminyl)2-diphosphodolichol+dolichyl-phosphate
Equation: (mannosyl)8-(N-acetylglucosaminyl)2-diphosphodolichol + dolichyl beta-D-mannosyl phosphate -> (mannosyl)9-(N-acetylglucosaminyl)2-diphosphodolichol + dolichyl-phosphate
Compartment: cytosol
Catalysed by: Mannosyltransferase II
Where:
  Mannosyltransferase II = any of Homologues of GPI mannosyltransferase 1 (LOC_OS03G46750.1), Homologues of Alg9-like mannosyltransferase protein (LOC_OS01G39810.1)
  Homologues of GPI mannosyltransferase 1 (LOC_OS03G46750.1) = any of Aradu.3H966, Aradu.JHF5M
  Homologues of Alg9-like mannosyltransferase protein (LOC_OS01G39810.1) = any of Aradu.E434T, Aradu.PI5KV, Aradu.XS247, Aradu.A24N1
Next: step 2

Step 2: (mannosyl)9-(N-acetylglucosaminyl)2-diphosphodolichol+dolichyl beta-D-glucosyl phosphate->glucosyl-(mannosyl)9-(N-acetylglucosaminyl)2-diphosphodolichol+dolichyl-phosphate
Equation: (mannosyl)9-(N-acetylglucosaminyl)2-diphosphodolichol + DbGP -> glucosyl-(mannosyl)9-(N-acetylglucosaminyl)2-diphosphodolichol + dolichyl-phosphate
Compartment: cytosol
Catalysed by: Homologues of CSLA6 - cellulose synthase-like family A; mannan synthase (LOC_OS02G51060.1)
Where:
  DbGP = dolichyl beta-D-glucosyl phosphate
  Homologues of CSLA6 - cellulose synthase-like family A; mannan synthase (LOC_OS02G51060.1) = any of Aradu.D88HN, Aradu.TCH19, Aradu.9TG4T, Aradu.44Z6R
Next: step 3

Step 3: glucosyl-(mannosyl)9-(N-acetylglucosaminyl)2-diphosphodolichol+dolichyl beta-D-glucosyl phosphate->(glucosyl)2(mannosyl)9-(N-acetylglucosaminyl)2-diphosphodolichol+dolichyl-phosphate
Equation: glucosyl-(mannosyl)9-(N-acetylglucosaminyl)2-diphosphodolichol + DbGP -> (glucosyl)2(mannosyl)9-(N-acetylglucosaminyl)2-diphosphodolichol + dolichyl-phosphate
Compartment: cytosol
Catalysed by: Homologues of CSLA6 - cellulose synthase-like family A; mannan synthase (LOC_OS02G51060.1)

Step 4: mannosyl-(N-acetylglucosaminyl)2-diphosphodolichol+GDP-D-mannose->(mannosyl)2-(N-acetylglucosaminyl)2-diphosphodolichol+GDP
Equation: mannosyl-(N-acetylglucosaminyl)2-diphosphodolichol + GDP-Man -> (mannosyl)2-(N-acetylglucosaminyl)2-diphosphodolichol + GDP
Compartment: cytosol
Catalysed by: Mannosyltransferase II, GDP-Man:Man(1)GlcNAc(2)-PP-Dol alpha-1,3-mannosyltransferase activity (EC 2.4.1.132)
Where:
  GDP-Man = GDP-alpha-D-mannose(2-)
Next: step 5

Step 5: (mannosyl)2-(N-acetylglucosaminyl)2-diphosphodolichol+GDP-D-mannose->(mannosyl)3-(N-acetylglucosaminyl)2-diphosphodolichol+GDP
Equation: (mannosyl)2-(N-acetylglucosaminyl)2-diphosphodolichol + GDP-Man -> (mannosyl)3-(N-acetylglucosaminyl)2-diphosphodolichol + GDP
Compartment: cytosol
Catalysed by: Mannosyltransferase II

Step 6: (mannosyl)6-(N-acetylglucosaminyl)2-diphosphodolichol+dolichyl beta-D-mannosyl phosphate->(mannosyl)7-(N-acetylglucosaminyl)2-diphosphodolichol+dolichyl-phosphate
Equation: (mannosyl)6-(N-acetylglucosaminyl)2-diphosphodolichol + dolichyl beta-D-mannosyl phosphate -> (mannosyl)7-(N-acetylglucosaminyl)2-diphosphodolichol + dolichyl-phosphate
Compartment: cytosol
Catalysed by: Mannosyltransferase II

Step 7: UDP-N-acetylglucosamine--dolichyl-phosphate N-acetylglucosaminephosphotransferase
Equation: dolichyl-phosphate + UDP-GlcNAc -> N-acetylglucosaminyl-diphosphodolichol + UMP
Compartment: cytosol
Catalysed by: Aradu.HT8Q0, UDP-N-acetylglucosamine-dolichyl-phosphate N-acetylglucosaminephosphotransferase activity (EC 2.7.8.15)
Where:
  UDP-GlcNAc = UDP-N-acetyl-alpha-D-glucosamine(2-)
  UMP = uridine 5'-monophosphate(2-)

Genes (11): Aradu.3H966, Aradu.44Z6R, Aradu.9TG4T, Aradu.A24N1, Aradu.D88HN, Aradu.E434T, Aradu.HT8Q0, Aradu.JHF5M, Aradu.PI5KV, Aradu.TCH19, Aradu.XS247